One subsystem of AGORA2 Fusobacterium ulcerans 12 1B, a genome-scale metabolic model of Fusobacterium ulcerans 12 1B, version 2.01: 3 reactions and 3 genes.

1. 2-Isopentenyl-diphosphate:ATP delta2-isopentenyltransferase
   ATP + Dimethylallyl diphosphate + proton <-> Isopentenyladenosine-5-triphosphate + Diphosphate  (cytosol)
   Genes: HMPREF0402_RS14020 or folP

2. O-Acetyl-L-serine acetate-lyase (adding N6-substituted adenine)
   O-Acetyl-L-serine + trans-Zeatin <-> Acetate + proton + Lupinate  (cytosol)
   Genes: WP_008698664.1

3. 2-Isopentenyl-diphosphate:ADP delta2-isopentenyltransferase
   ADP + Dimethylallyl diphosphate + proton <-> Isopnetenyladenosine-5-diphosphate + Diphosphate  (cytosol)
   Genes: HMPREF0402_RS14020 or folP

Genes: HMPREF0402_RS14020, folP, WP_008698664.1

Subsystem: Zeatin biosynthesis